# CBF4 targets

Organism: Arabidopsis thaliana
Source: PlantRegMap

Targets with a motif in open or footprinted chromatin (364):
ACD1-LIKE, AFP2, AGP18, ALC, APC1, AT1G01471, AT1G02370, AT1G02405, AT1G02410, AT1G03370, AT1G05030, AT1G05380, AT1G06720, AT1G06730, AT1G10090, AT1G10720, AT1G14680, AT1G19290, AT1G20490, AT1G22270, AT1G24600, AT1G26100, AT1G26270, AT1G26640, AT1G26650,
AT1G29470, AT1G30580, AT1G33230, AT1G34220, AT1G34315, AT1G45165, AT1G50954, AT1G51090, AT1G52270, AT1G53200, AT1G53400, AT1G53540, AT1G53633, AT1G59960, AT1G59970, AT1G60580, AT1G61065, AT1G61770, AT1G64760, AT1G68500, AT1G68570, AT1G70000, AT1G70150, AT1G71210, AT1G71730,
AT1G71740, AT1G72070, AT1G72120, AT1G72130, AT1G73875, AT1G73920, AT1G76020, AT1G78480, AT1G78560, AT1G79290, AT1G79660, AT1G80060, AT1G80510, AT1G80930, AT2G02061, AT2G05812, AT2G16660, AT2G20830, AT2G23118, AT2G23120, AT2G24545, AT2G28050, AT2G29620, AT2G34300, AT2G34910,
AT2G40400, AT2G40770, AT2G40860, AT2G42320, AT2G42520, AT2G42700, AT2G43440, AT2G43445, AT2G44060, AT2G45910, AT2G46120, AT2G47890, AT3G01450, AT3G04040, AT3G04890, AT3G05905, AT3G06310, AT3G06320, AT3G07850, AT3G11591, AT3G13910, AT3G14870, AT3G14890, AT3G15160, AT3G17710,
AT3G18310, AT3G18870, AT3G18880, AT3G19340, AT3G20720, AT3G24150, AT3G24190, AT3G24200, AT3G24860, AT3G25210, AT3G25716, AT3G25805, AT3G26950, AT3G27110, AT3G27220, AT3G27230, AT3G27865, AT3G28223, AT3G28230, AT3G28480, AT3G42150, AT3G44190, AT3G50280, AT3G50380, AT3G51500,
AT3G55940, AT3G58795, AT3G62810, AT4G00840, AT4G01000, AT4G01400, AT4G11845, AT4G12000, AT4G13070, AT4G13110, AT4G13590, AT4G13970, AT4G13990, AT4G15450, AT4G17560, AT4G18530, AT4G19380, AT4G19610, AT4G20030, AT4G21300, AT4G22760, AT4G23950, AT4G24160, AT4G25660, AT4G27880,
AT4G30780, AT4G31290, AT4G31875, AT4G31930, AT4G32350, AT4G33060, AT4G36050, AT4G37170, AT4G38140, AT5G01670, AT5G01780, AT5G02850, AT5G04600, AT5G05430, AT5G05750, AT5G06865, AT5G07135, AT5G08200, AT5G09380, AT5G09390, AT5G11850, AT5G13200, AT5G15220, AT5G15280, AT5G16010,
AT5G16550, AT5G17460, AT5G18700, AT5G18710, AT5G18850, AT5G19025, AT5G19950, AT5G24350, AT5G24580, AT5G25070, AT5G25080, AT5G25754, AT5G26110, AT5G35200, AT5G37480, AT5G37750, AT5G39410, AT5G40540, AT5G42570, AT5G44530, AT5G44565, AT5G49530, AT5G51130, AT5G52660, AT5G54720,
AT5G55508, AT5G55855, AT5G56140, AT5G56160, AT5G57720, AT5G61170, AT5G61412, AT5G63000, AT5G63010, AT5G63100, AT5G66270, AT5G66755, ATGLR1.2, ATX1, AXS2, BGLU10, BGLU25, bHLH11, BTI3, CAM5, CDC48C, CDI, CER7, ckl4, CLUB,
COQ3, COR15A, COR413IM1, COX17, CPK15, CRY2, CS26, CSLG1, CYS1, CYSA, DCP2, DEP, DiT1, DPMS2, DRB4, DRT102, E13L3, EBF1, EGY2, EHD2, ELC, EMB1687, ENODL19, ENODL2, ERD7,
ETP1, FDM3, FIP2, FLA13, FSD3, FUT8, FZF, G3Pp4, GALS1, GATA6, GATL4, GAUT6, GH9B18, GIF3, GILP, GLY3, GMD1, GR1, GSA1, GTE7, HPY2, HVA22A, HVA22D, HVA22E, KDTA,
KIN1, KIN2, LCAT3, LEA14, LEA4-5, LTI30, LTI78, MCM9, MEE4, MEE44, MEI1, MIR777, MORF1, MTO3, MTR4, MUR3, MYC3, NAR1, NDL3, NDP1, NKS1, NLA, NPX1, NTMC2T5.2, OEP16-1,
OEP7, PBC2, PDE340, PGIP1, PH1, PHOS32, PIA1, PLP3a, PMP, PnsB2, PP2C5, PRA1.B2, PRA1.E, PRA8, PSB29, PTP1, PUB18, PUP14, QUL1, RAB18, RAB1A, RAD23B, RAP2.1, RAP2.6, RAS1,
RCAR1, RECQL2, RLP33, ROS3, SAT32, SCAMP2, SDG20, SDH1-1, SERAT1;1, SERPIN1, sks4, sks5, SLD1, SLK1, SLP2, SPY, SQP2, SRF8, SRO1, SS1, STIPL1, STOMAGEN, SUT2, TBL2, TBL25,
TCP11, TET2, TET3, TEX1, TMT3, TPR3, TTN5, UBP20, UDG4, VAB1, WIP3, WRKY67, WRKY75, ZYP1a

Transcription factor gene: AT5G51990
